# Prostate cancer - Odobenus rosmarus divergens (Pacific walrus)
KEGG pathway oro05215
Organism: Odobenus rosmarus divergens (Pacific walrus) (Eukaryotes > Animals > Mammals > Carnivora)
Derived from the reference map by orthology, which does not show that the pathway is active here.
Class: Human Diseases > Cancer: specific types

Prostate cancer constitutes a major health problem in Western countries. It is the most frequently diagnosed cancer among men and the second leading cause of male cancer deaths. The identification of key molecular alterations in prostate-cancer cells implicates carcinogen defenses (GSTP1), growth-factor-signaling pathways (NKX3.1, PTEN, and p27), and androgens (AR) as critical determinants of the phenotype of prostate-cancer cells. Glutathione S-transferases (GSTP1) are detoxifying enzymes. Cells of prostatic intraepithelial neoplasia, devoid of GSTP1, undergo genomic damage mediated by carcinogens. NKX3.1, PTEN, and p27 regulate the growth and survival of prostate cells in the normal prostate. Inadequate levels of PTEN and NKX3.1 lead to a reduction in p27 levels and to increased proliferation and decreased apoptosis. Androgen receptor (AR) is a transcription factor that is normally activated by its androgen ligand. During androgen withdrawal therapy, the AR signal transduction pathway also could be activated by amplification of the AR gene, by AR gene mutations, or by altered activity of AR coactivators. Through these mechanisms, tumor cells lead to the emergence of androgen-independent prostate cancer.

[Interactions and regulation (reference wiring, genes placed by orthology)]
- 101363382 [GSTP]/101363675 [GSTP] has lost its interaction with 2-Amino-1-methyl-6-phenylimidazo[4,5-b]pyridine.
- CDKN1B has lost its interaction with the complex of CDK2 + CCNE2/CCNE1.
- The complex of CDK2 + CCNE2/CCNE1 phosphorylates RB1.
- PTEN has lost its interaction with Phosphatidylinositol-3,4,5-trisphosphate.
- NKX3-1 has lost its interaction with AKT2/AKT3/AKT1.
- AKT2/AKT3/AKT1 activates MDM2, CHUK/IKBKB/IKBKG and MTOR by phosphorylation.
- AKT2/AKT3/AKT1 inhibits CASP9, BAD, FOXO1, CDKN1A, CDKN1B and GSK3B by phosphorylation.
- CHUK/IKBKB/IKBKG phosphorylates NFKBIA.
- MDM2 inhibits TP53.
- GSK3B inhibits ATF4 group (ATF4, CREB1, CREB5, CREB3L3, CREB3L4, CREB3, CREB3L2, CREB3L1) and CTNNB1 by phosphorylation.
- ATF4 group inhibits EP300/CREBBP.
- EP300/CREBBP has lost its interaction with TP53.
- CTNNB1 inhibits EP300/CREBBP.
- CTNNB1 activates TCF7 group (TCF7, TCF7L1, TCF7L2, LEF1).
- TCF7 group induces expression of CCND1.
- E2F1/E2F2/E2F3 dissociates from RB1.
- EGF group (EGF, PDGFA, PDGFB, INS, PDGFD, PDGFC, IGF1, TGFA) activates EGFR group (EGFR, FGFR1, PDGFRA, ERBB2, INSRR, IGF1R, PDGFRB, FGFR2).
- EGFR group activates PIK3CA group (PIK3CA, PIK3CB, PIK3CD, PIK3R1, PIK3R2, PIK3R3) and GRB2.
- PIK3CA group activates PDPK1 and AKT2/AKT3/AKT1 via Phosphatidylinositol-3,4,5-trisphosphate.
- PDPK1 activates AKT2/AKT3/AKT1 by phosphorylation.
- GRB2 activates SOS1/SOS2.
- SOS1/SOS2 activates HRAS group (HRAS, KRAS, NRAS, 101367134 [HRAS]).
- HRAS group activates BRAF/RAF1/ARAF.
- BRAF/RAF1/ARAF activates MAP2K1/MAP2K2 by phosphorylation.
- MAP2K1/MAP2K2 activates MAPK1/MAPK3 by phosphorylation.
- MAPK1/MAPK3 acts indirectly on AR.
- NFKB1/RELA dissociates from NFKBIA.
- NFKB1/RELA induces expression of BCL2.
- Dihydrotestosterone activates the complex of AR + HSP90AA1 group (HSP90AA1, HSP90AB1, HSP90B1, 101381301 [HSP90A]).
- The complex of AR + HSP90AA1 group activates AR.
- Testosterone activates the complex of AR + HSP90AA1 group.
- Progesterone/Flutamide/Estradiol-17beta activates the complex of AR + HSP90AA1 group.

[Genes]
- PIK3CA (101370689): phosphatidylinositol 4,5-bisphosphate 3-kinase catalytic subunit alpha isoform [K00922; EC 2.7.1.153]
- PIK3CB (101385241): phosphatidylinositol 4,5-bisphosphate 3-kinase catalytic subunit beta isoform isoform X1 [K00922; EC 2.7.1.153]
- PIK3CD (101385267): phosphatidylinositol 4,5-bisphosphate 3-kinase catalytic subunit delta isoform [K00922; EC 2.7.1.153]
- PTEN (101367385): phosphatidylinositol 3,4,5-trisphosphate 3-phosphatase and dual-specificity protein phosphatase PTEN [K01110; EC 3.1.3.16, 3.1.3.48, 3.1.3.67]
- PLAT (101377749): tissue-type plasminogen activator [K01343; EC 3.4.21.68]
- PLAU (101369444): urokinase-type plasminogen activator [K01348; EC 3.4.21.73]
- MMP3 (101368994): stromelysin-1 [K01394; EC 3.4.24.17]
- MMP9 (101380511): matrix metalloproteinase-9 [K01403; EC 3.4.24.35]
- CTNNB1 (101378737): catenin beta-1 isoform X1 [K02105]
- BAD (101375422): bcl2-associated agonist of cell death [K02158]
- BCL2 (101372267): apoptosis regulator Bcl-2 [K02161]
- CDK2 (101383299): cyclin-dependent kinase 2 isoform X2 [K02206; EC 2.7.11.22]
- NFKB1 (101371488): nuclear factor NF-kappa-B p105 subunit isoform X1 [K02580]
- TCF7 (101376237): transcription factor 7 isoform X3 [K02620]
- PIK3R1 (101370100): phosphatidylinositol 3-kinase regulatory subunit alpha isoform X1 [K02649]
- PIK3R2 (101371800): phosphatidylinositol 3-kinase regulatory subunit beta [K02649]
- PIK3R3 (101374787): phosphatidylinositol 3-kinase regulatory subunit gamma [K02649]
- 101367134: GTPase HRas-like [K02833]
- HRAS (101372786): GTPase HRas isoform X1 [K02833]
- GSK3B (101365718): glycogen synthase kinase-3 beta isoform X1 [K03083; EC 2.7.11.26]
- SOS1 (101369947): son of sevenless homolog 1 isoform X1 [K03099]
- SOS2 (101385114): son of sevenless homolog 2 isoform X1 [K03099]
- HSP90AA1 (101363592): LOW QUALITY PROTEIN: heat shock protein HSP 90-alpha [K04079]
- HSP90AB1 (101365532): heat shock protein HSP 90-beta isoform X1 [K04079]
- 101381301: LOW QUALITY PROTEIN: heat shock protein HSP 90-alpha-like [K04079]
- EGF (101377629): LOW QUALITY PROTEIN: pro-epidermal growth factor [K04357]
- PDGFA (101386160): platelet-derived growth factor subunit A isoform X1 [K04359]
- EGFR (101386858): epidermal growth factor receptor isoform X2 [K04361; EC 2.7.10.1]
- FGFR1 (101364849): fibroblast growth factor receptor 1 [K04362; EC 2.7.10.1]
- PDGFRA (101372359): platelet-derived growth factor receptor alpha [K04363; EC 2.7.10.1]
- GRB2 (101362094): growth factor receptor-bound protein 2 isoform X1 [K04364]
- BRAF (101377465): serine/threonine-protein kinase B-raf [K04365; EC 2.7.11.1]
- RAF1 (101372149): RAF proto-oncogene serine/threonine-protein kinase isoform X2 [K04366; EC 2.7.11.1]
- MAP2K1 (101365373): dual specificity mitogen-activated protein kinase kinase 1 isoform X1 [K04368; EC 2.7.12.2]
- MAP2K2 (101376586): dual specificity mitogen-activated protein kinase kinase 2 [K04369; EC 2.7.12.2]
- MAPK1 (101372573): mitogen-activated protein kinase 1 isoform X1 [K04371; EC 2.7.11.24]
- MAPK3 (101382213): mitogen-activated protein kinase 3 isoform X1 [K04371; EC 2.7.11.24]
- ATF4 (101368122): cyclic AMP-dependent transcription factor ATF-4 [K04374]
- IL1R2 (101381470): interleukin-1 receptor type 2 [K04387]
- CASP9 (101362812): caspase-9 isoform X1 [K04399; EC 3.4.22.62]
- TP53 (101362427): cellular tumor antigen p53 [K04451]
- AKT2 (101374757): RAC-beta serine/threonine-protein kinase isoform X1 [K04456; EC 2.7.11.1]
- AKT3 (101382320): RAC-gamma serine/threonine-protein kinase isoform X1 [K04456; EC 2.7.11.1]
- AKT1 (101383166): RAC-alpha serine/threonine-protein kinase isoform X1 [K04456; EC 2.7.11.1]
- CHUK (101364103): inhibitor of nuclear factor kappa-B kinase subunit alpha [K04467; EC 2.7.11.10]
- TCF7L1 (101382778): transcription factor 7-like 1 [K04490]
- TCF7L2 (101385846): transcription factor 7-like 2 isoform X3 [K04491]
- LEF1 (101372325): lymphoid enhancer-binding factor 1 isoform X2 [K04492]
- EP300 (101362815): histone acetyltransferase p300 [K04498; EC 2.3.1.48]
- CREBBP (101386879): CREB-binding protein isoform X1 [K04498; EC 2.3.1.48]
- CCND1 (101371532): G1/S-specific cyclin-D1 [K04503]
- INS (101383590): insulin [K04526]
- 101372426: metabotropic glutamate receptor 5 [K04604]
- NFKBIA (101384149): NF-kappa-B inhibitor alpha [K04734]
- RELA (101381225): transcription factor p65 [K04735]
- ERBB2 (101364161): receptor tyrosine-protein kinase erbB-2 isoform X1 [K05083; EC 2.7.10.1]
- INSRR (101373820): insulin receptor-related protein [K05086; EC 2.7.10.1]
- IGF1R (101386211): insulin-like growth factor 1 receptor [K05087; EC 2.7.10.1]
- PDGFRB (101374793): platelet-derived growth factor receptor beta isoform X1 [K05089; EC 2.7.10.1]
- FGFR2 (101381278): fibroblast growth factor receptor 2 isoform X2 [K05093; EC 2.7.10.1]
- PDGFD (101363701): platelet-derived growth factor D [K05450]
- PDGFC (101378889): platelet-derived growth factor C [K05450]
- IGF1 (101386334): insulin-like growth factor I isoform X1 [K05459]
- CREB1 (101383024): cyclic AMP-responsive element-binding protein 1 isoform X1 [K05870]
- PDPK1 (101378353): 3-phosphoinositide-dependent protein kinase 1 isoform X1 [K06276; EC 2.7.11.1]
- RB1 (101386367): retinoblastoma-associated protein [K06618]
- E2F3 (101371945): transcription factor E2F3 isoform X1 [K06620]
- CDKN1B (101362774): cyclin-dependent kinase inhibitor 1B [K06624]
- CDKN1A (101375107): cyclin-dependent kinase inhibitor 1 [K06625]
- CCNE2 (101366323): G1/S-specific cyclin-E2 [K06626]
- CCNE1 (101382136): G1/S-specific cyclin-E1 [K06626]
- MDM2 (101385402): E3 ubiquitin-protein ligase Mdm2 isoform X1 [K06643; EC 2.3.2.27]
- FOXO1 (101373912): forkhead box protein O1 [K07201]
- MTOR (101363844): LOW QUALITY PROTEIN: serine/threonine-protein kinase mTOR [K07203; EC 2.7.11.1]
- IKBKB (101375346): inhibitor of nuclear factor kappa-B kinase subunit beta isoform X1 [K07209; EC 2.7.11.10]
- IKBKG (101384959): NF-kappa-B essential modulator isoform X2 [K07210]
- KRAS (101370458): GTPase KRas isoform X2 [K07827]
- NRAS (101363525): GTPase NRas [K07828]
- AR (101366368): androgen receptor [K08557]
- TGFA (101384783): protransforming growth factor alpha isoform X1 [K08774]
- ARAF (101372839): serine/threonine-protein kinase A-Raf [K08845; EC 2.7.11.1]
- CREB5 (101384862): cyclic AMP-responsive element-binding protein 5 [K09047]
- CREB3L3 (101376293): cyclic AMP-responsive element-binding protein 3-like protein 3 isoform X2 [K09048]
- CREB3L4 (101381943): cyclic AMP-responsive element-binding protein 3-like protein 4 isoform X1 [K09048]
- CREB3 (101383806): cyclic AMP-responsive element-binding protein 3 [K09048]
- CREB3L2 (101385675): cyclic AMP-responsive element-binding protein 3-like protein 2 [K09048]
- CREB3L1 (101385783): cyclic AMP-responsive element-binding protein 3-like protein 1 [K09048]
- ZEB1 (101382327): zinc finger E-box-binding homeobox 1 isoform X1 [K09299]
- NKX3-1 (101364398): homeobox protein Nkx-3.1 isoform X1 [K09348]
- E2F2 (101368301): transcription factor E2F2 [K09389]
- ERG (101365083): transcriptional regulator ERG [K09435]
- HSP90B1 (101384762): endoplasmin isoform X1 [K09487]
- TMPRSS2 (101367564): transmembrane protease serine 2 [K09633; EC 3.4.21.122]
- SRD5A2 (101376466): 3-oxo-5-alpha-steroid 4-dehydrogenase 2 [K12344; EC 1.3.1.22]
- FOLR1 (101365545): folate receptor alpha [K13649]
- FOLR2 (101366136): folate receptor beta [K13649]
- 101374828: LOW QUALITY PROTEIN: folate receptor gamma-like [K13649]
- SLC19A1 (101382475): solute carrier family 19 (folate transporter), member 1 [K14609]
- SLC46A1 (101384984): MFS transporter, PCFT/HCP family, solute carrier family 46 (folate transporter), member 1 [K14613]
- ETV5 (101372341): ETS translocation variant 5 isoform X2 [K15593]
- SPINT1 (101368336): kunitz-type protease inhibitor 1 [K15619]
- PDGFB (101370194): platelet-derived growth factor subunit B isoform X2 [K17386]
- E2F1 (101366721): transcription factor E2F1 [K17454]
- 101363382: glutathione S-transferase P [K23790; EC 2.5.1.18]
- 101363675: glutathione S-transferase P-like [K23790; EC 2.5.1.18]
